# Acylcarnitine 19-Methyltetracosanoylcarnitine (SMP0123781, PW125237)

Organism: Homo sapiens
Category: Metabolic

## Description
19-Methyltetracosanoylcarnitine is an acylcarnitine. The general role of acylcarnitines is to transport acyl-groups, organic acids and fatty acids, from the cytoplasm into the mitochondria so that they can be broken down to produce energy. As part of this process, 19-methyltetracosanoic acid is first transported into the cell via the long-chain fatty acid transport protein 1 (FATP1). Once inside the cell it undergoes a reaction to form an acyl-CoA derivative called 19-methyltetracosanoyl-CoA. This reaction is facilitated by the long-chain fatty-acid CoA ligase 1 protein, which adds a CoA moiety to appropriate acyl groups. Many acyl-CoA groups will then further react with other zwitterionic compounds such as carnitine (to form acylcarnitines) and amino acids (to form acyl amides). The carnitine needed to form acylcarnitines inside the cell is transported into the cell by the organic cation/carnitine transporter 2. In forming an acylcarnitine derivative, 19-methyltetracosanoyl-CoA reacts with L-carnitine to form 19-methyltetracosanoylcarnitine. This reaction is catalyzed by carnitine O-palmitoyltransferase. This enzyme resides in the mitochondrial outer membrane. While this reaction takes place, the 19-methyltetracosanoylcarnitine is moved into the mitochondrial intermembrane space. Following the reaction, the newly synthesized acylcarnitine is transported into the mitochondrial matrix by a mitochondrial carnitine/acylcarnitine carrier protein found in the mitochondrial inner membrane. Once in the matrix, 19-methyltetracosanoylcarnitine can react with the carnitine O-palmitoyltransferase 2 enzyme found in the mitochondrial inner membrane to once again form 19-methyltetracosanoyl-CoA and L-carnitine. 19-Methyltetracosanoyl-CoA then enters into the mitochondrial beta-oxidation pathway to form aceytl-CoA. Acetyl-CoA can go on to enter the TCA cycle, or it can react with L-carnitine to form L-acetylcarnitine in a reaction catalyzed by Carnitine O-acetyltransferase. This reaction can occur in both directions, and L-acetylcarnitine and CoA can react to form acetyl-CoA and L-carnitine in certain circumstances. Finally, acetyl-CoA in the cytosol can be catalyzed by acetyl-CoA carboxylase 1 to form malonyl-CoA, which inhibits the action of carnitine O-palmitoyltransferase 1, thereby preventing 19-methyltetracosanoylcarnitine from forming and thereby preventing it from being transported into the mitochondria.

## Reactions among these elements
1. Malonyl-CoA => Acetyl-CoA + Carbon dioxide; enzyme: Malonyl-CoA decarboxylase, mitochondrial (MLYCD)
2. Acetyl-CoA + L-Carnitine <=> L-Acetylcarnitine + Coenzyme A; enzyme: Carnitine O-acetyltransferase (CRAT)
3. L-Acetylcarnitine + L-Carnitine => Acetyl-CoA + Coenzyme A; enzyme: Carnitine O-acetyltransferase (CRAT)
4. Acetyl-CoA => Malonyl-CoA; enzyme: Acetyl-CoA carboxylase 1 (ACACA)

## Proteins
Carnitine O-palmitoyltransferase 1, liver isoform (CPT1A, P50416); Long-chain fatty acid transport protein 1 (SLC27A1, Q6PCB7); Mitochondrial carnitine/acylcarnitine carrier protein (SLC25A20, O43772); Long-chain-fatty-acid--CoA ligase 1 (ACSL1, P33121); Acetyl-CoA carboxylase 1 (ACACA, Q13085); Malonyl-CoA decarboxylase, mitochondrial (MLYCD, O95822); Carnitine O-palmitoyltransferase 2, mitochondrial (CPT2, P23786); Carnitine O-acetyltransferase (CRAT, P43155); Transporter

## Genes in the diagram
SLC22A5

## Compounds and other labels in the diagram
Acetyl-CoA; Adenosine monophosphate; Adenosine triphosphate; Biotin; Carbon dioxide; Coenzyme A; Fatty Acids; L-Acetylcarnitine; L-Carnitine; Magnesium; Malonyl-CoA; Manganese; Pyrophosphate

## References
PMID 1607358, PMID 8584017, PMID 14702039, PMID 12189492, PMID 7892212